# Sulfur metabolism - Lolium rigidum (rigid ryegrass)
KEGG pathway lrd00920
Organism: Lolium rigidum (rigid ryegrass) (Eukaryotes > Plants > Monocots > Grass family)
Genes are placed on KEGG's reference pathway by orthology. The organism may not use every step.
Class: Metabolism > Energy metabolism

[Cysteine biosynthesis, serine => cysteine (module M00021, complete in this genome)]
Step 1: L-Serine => O-Acetyl-L-serine. L-Serine + Acetyl-CoA <=> O-Acetyl-L-serine + CoA (R00586, EC 2.3.1.30). Catalysed by serine O-acetyltransferase: 124649785, 124664944, 124694561.
Step 2: O-Acetyl-L-serine + Hydrogen sulfide => L-Cysteine. O-Acetyl-L-serine + Hydrogen sulfide <=> L-Cysteine + Acetate (R00897, EC 2.5.1.47). Catalysed by cysteine synthase: 124659550, 124669416, 124685058, 124701801, 124701817, 124705917; L-3-cyanoalanine synthase/ cysteine synthase: 124654280, 124682296.

[Assimilatory sulfate reduction, plants, sulfate => H2S (module M00987, complete in this genome)]
Step 1: Sulfate <=> Adenylyl sulfate. ATP + Sulfate <=> Diphosphate + Adenylyl sulfate (R00529, EC 2.7.7.4). Catalysed by 3'-phosphoadenosine 5'-phosphosulfate synthase: 124672134, 124679324, 124697479, 124704285.
Step 2: Adenylyl sulfate => Sulfite. AMP + Sulfite + Glutathione disulfide <=> Adenylyl sulfate + 2 Glutathione (R05717, EC 1.8.4.9). Catalysed by adenylyl-sulfate reductase (glutathione): 124670460.
Step 3: Sulfite <=> Hydrogen sulfide. Reaction R00859. No gene is listed for this step.

[Further reactions]
* Adenylyl sulfate => 3'-Phosphoadenylyl sulfate. ATP + Adenylyl sulfate <=> ADP + 3'-Phosphoadenylyl sulfate (R00509, EC 2.7.1.25). Catalysed by adenylylsulfate kinase: 124673643, 124675470, 124696112, 124696428, 124699002, 124699006; 3'-phosphoadenosine 5'-phosphosulfate synthase: 124672134, 124679324, 124697479, 124704285.
* 3'-Phosphoadenylyl sulfate => Adenylyl sulfate. 3'-Phosphoadenylyl sulfate + H2O <=> Adenylyl sulfate + Orthophosphate (R00508, EC 3.1.3.7). Catalysed by 3'(2'), 5'-bisphosphate nucleotidase: 124674649, 124688824.
* Sulfite => Sulfate. Sulfite + Oxygen + H2O <=> Sulfate + Hydrogen peroxide (R00533, EC 1.8.3.1). Catalysed by sulfite oxidase: 124681740.
* S-Sulfanylglutathione => Sulfite. S-Sulfanylglutathione + Oxygen + H2O <=> Glutathione + Sulfite (R08678, EC 1.13.11.18). Catalysed by sulfur dioxygenase: 124665741.
* Thiosulfate => Sulfite. Thiosulfate + Cyanide ion <=> Sulfite + Thiocyanate (R01931, EC 2.8.1.1). Catalysed by thiosulfate/3-mercaptopyruvate sulfurtransferase: 124691757.

[Modules complete in this genome]
* Cysteine biosynthesis, serine => cysteine (M00021)
* Assimilatory sulfate reduction, plants, sulfate => H2S (M00987)
